5-phospho-alpha-D-ribose 1-diphosphate biosynthesis in Streptomyces caelestis

Class: Metabolic intermediate biosynthesis. Proteins placed by automatic annotation (unreviewed entries).

Sub-pathway: 5-phospho-alpha-D-ribose 1-diphosphate from D-ribose 5-phosphate (route I)
Step 1 of 1: ribose-phosphate diphosphokinase (EC 2.7.6.1). Genes: prs (ADK41_21245, A0A0M8QNV1), prs (HDA41_003245, A0A7W9LT77)
  D-ribose 5-phosphate + ATP = 5-phospho-alpha-D-ribose 1-diphosphate + AMP + H(+) [RHEA:15609]
